Organism: Physeter macrocephalus. Proteins placed by automatic annotation (unreviewed entries).

Member: aldose 1-epimerase (EC 5.1.3.3). Genes: GALM (A0A2Y9F717)
  alpha-D-glucose = beta-D-glucose [RHEA:10264]
  alpha-D-galactose = beta-D-galactose [RHEA:28675]
Member: UDP-glucose--hexose-1-phosphate uridylyltransferase (EC 2.7.7.12). Genes: GALT (A0A2Y9EE54)
  alpha-D-galactose 1-phosphate + UDP-alpha-D-glucose = alpha-D-glucose 1-phosphate + UDP-alpha-D-galactose [RHEA:13989]
Member: UDP-glucose 4-epimerase (EC 5.1.3.2); UDP-N-acetylglucosamine 4-epimerase (EC 5.1.3.7). Genes: GALE (A0A2Y9FGL4)
  UDP-alpha-D-glucose = UDP-alpha-D-galactose [RHEA:22168]
  UDP-N-acetyl-alpha-D-glucosamine = UDP-N-acetyl-alpha-D-galactosamine [RHEA:20517]

Pathway: galactose metabolism (carbohydrate metabolism) in Physeter macrocephalus.
